Organism: Triticum dicoccoides
Source: MapMan bin assignment (PLAZA 5.0)

GTP-cyclohydrolase (2):
TRIDC2AG069620, TRIDC2BG075180

Dihydroneopterin aldolase (4):
LOC119338003, LOC119331376, LOC119360796, TRIDC1BG007170

MapMan bin: Coenzyme metabolism > tetrahydrofolate metabolism > pterin biosynthesis
Identifier: 7.5.2
Parent bin: Coenzyme metabolism > tetrahydrofolate metabolism
Child terms with annotated genes: Coenzyme metabolism > tetrahydrofolate metabolism > pterin biosynthesis > GTP-cyclohydrolase (GCH1) (2); Coenzyme metabolism > tetrahydrofolate metabolism > pterin biosynthesis > dihydroneopterin aldolase (4)
